Organism: Hibiscus syriacus. Proteins placed by automatic annotation (unreviewed entries).

Sub-pathway: (S)-lactate from pyruvate
Step 1 of 1: L-lactate dehydrogenase (EC 1.1.1.27). Genes: F3Y22_tig00113722pilonHSYRG00052 (A0A6A2X0R6), F3Y22_tig00110319pilonHSYRG00512 (A0A6A3B762)
  (S)-lactate + NAD(+) = pyruvate + NADH + H(+) [RHEA:23444]

Pathway: pyruvate fermentation to lactate (fermentation) in Hibiscus syriacus.
